Adenine and Adenosine Salvage I (PW501458)

Organism: Providencia stuartii ATCC 25827
Category: Metabolic
Propagated by homology from PW002069

Reactions among these elements
1. Adenosine + Water + Hydrogen Ion => Ammonium + Inosine; enzyme: adenosine deaminase
2. Hypoxanthine + Phosphoribosyl pyrophosphate => Inosinic acid + Pyrophosphate; enzyme: xanthine-guanine phosphoribosyltransferase

Proteins
Adenosine deaminase; Purine nucleoside phosphorylase deoD-type

Genes in the diagram
PROSTU_00623, add, deoD, gpt

Compounds and other labels in the diagram
Adenine; Adenosine; Ammonium; Hydrogen Ion; Hypoxanthine; Inosine; Inosinic acid; Phosphate; Phosphoribosyl pyrophosphate; Pyrophosphate; Ribose 1-phosphate; Water

Summary
The salvage of adenine begins with adenine being transporter into the cytosol through a adeP hydrogen symporter. Once in the cytosol adenine is degraded by reacting with a ribose-1-phosphate through an adenosine phosphorylase resulting in the release of a phosphate and adenosine. Adenosine is then deaminated by reacting with water, a hydrogen ion and an adenosine deaminase resulting in the release of an ammonium and a inosine . Inosine then reacts with a phosphate through a inosine phosphorylase resulting in the release of a ribose 1-phosphate and a hypoxanthine. Hypoxanthine reacts with a PRPP through a hypoxanthine phosphoribosyltransferase resulting in the release of a pyrophosphate and a IMP molecule.